Organism: Raphanus raphanistrum
Source: PlantRegMap (part 2 of 2)
Method: promoter scan with the factor's binding motif, no further support

Genes with the motif in their promoter, continued:
RrC2978_p4, RrC297_p5, RrC2983_p1, RrC298_p2, RrC2992_p1, RrC2993_p2, RrC29948_p1, RrC29972_p1, RrC29997_p1, RrC299_p3, RrC299_p4, RrC29_p12, RrC29_p7, RrC2_p12, RrC300_p7, RrC3020_p2, RrC30333_p1, RrC3036_p2, RrC303_p6, RrC30486_p1, RrC304_p3, RrC3056_p1, RrC3058_p1, RrC3059_p1, RrC3059_p2,
RrC305_p5, RrC305_p6, RrC30624_p1, RrC3062_p3, RrC30642_p1, RrC3066_p4, RrC3073_p1, RrC3074_p2, RrC30762_p1, RrC30783_p1, RrC307_p1, RrC3086_p2, RrC3088_p2, RrC3089_p1, RrC3090_p2, RrC3093_p2, RrC3094_p2, RrC3094_p3, RrC3096_p1, RrC3096_p2, RrC3097_p2, RrC3097_p3, RrC31010_p1, RrC31026_p1, RrC3103_p4,
RrC3105_p3, RrC3106_p1, RrC31098_p1, RrC310_p10, RrC310_p2, RrC310_p9, RrC3114_p3, RrC31159_p1, RrC31273_p1, RrC3128_p1, RrC31307_p1, RrC3133_p1, RrC3134_p4, RrC3135_p3, RrC3139_p2, RrC313_p11, RrC313_p12, RrC3140_p1, RrC3144_p4, RrC314_p10, RrC3153_p6, RrC3154_p2, RrC315_p8, RrC3162_p1, RrC3173_p5,
RrC31751_p1, RrC317_p5, RrC3183_p1, RrC318_p3, RrC31903_p1, RrC31936_p1, RrC3195_p1, RrC3197_p1, RrC3203_p2, RrC3208_p2, RrC320_p4, RrC32129_p1, RrC3214_p4, RrC321_p4, RrC3222_p3, RrC32257_p1, RrC3225_p1, RrC3228_p2, RrC32308_p1, RrC3230_p1, RrC32331_p1, RrC323_p3, RrC323_p5, RrC3242_p2, RrC3253_p3,
RrC3253_p4, RrC3253_p5, RrC32558_p1, RrC32694_p1, RrC3270_p2, RrC3273_p3, RrC3273_p4, RrC32744_p1, RrC3277_p1, RrC3279_p2, RrC3279_p3, RrC3288_p3, RrC328_p1, RrC328_p4, RrC32957_p1, RrC329_p2, RrC32_p8, RrC32_p9, RrC3308_p2, RrC330_p2, RrC3312_p1, RrC3312_p2, RrC33142_p1, RrC33157_p1, RrC33177_p1,
RrC331_p5, RrC332_p1, RrC332_p3, RrC332_p5, RrC3333_p3, RrC33340_p1, RrC3334_p1, RrC3337_p1, RrC3342_p2, RrC33507_p1, RrC3353_p2, RrC3356_p3, RrC3357_p1, RrC3359_p1, RrC33619_p1, RrC3364_p5, RrC33670_p1, RrC3373_p1, RrC3375_p2, RrC3379_p2, RrC3388_p1, RrC3389_p2, RrC3393_p2, RrC33973_p1, RrC33983_p1,
RrC3398_p3, RrC33_p9, RrC3400_p1, RrC34053_p1, RrC340_p10, RrC340_p9, RrC34107_p1, RrC3415_p2, RrC3415_p3, RrC3415_p4, RrC3416_p1, RrC3419_p2, RrC341_p3, RrC34245_p1, RrC34252_p1, RrC34301_p1, RrC34307_p1, RrC3430_p4, RrC34315_p1, RrC34322_p1, RrC3435_p2, RrC343_p5, RrC3441_p2, RrC344_p8, RrC34520_p1,
RrC3458_p2, RrC345_p1, RrC345_p2, RrC345_p6, RrC34630_p1, RrC3474_p1, RrC3474_p2, RrC3475_p4, RrC3475_p5, RrC34824_p1, RrC3487_p2, RrC3499_p2, RrC349_p2, RrC34_p13, RrC3505_p3, RrC3507_p4, RrC3508_p2, RrC3519_p2, RrC35293_p1, RrC352_p6, RrC3530_p2, RrC3533_p1, RrC353_p10, RrC3540_p2, RrC3540_p3,
RrC3545_p3, RrC3548_p1, RrC354_p3, RrC354_p8, RrC3551_p1, RrC35538_p1, RrC3554_p1, RrC3559_p3, RrC355_p4, RrC35638_p1, RrC356_p2, RrC356_p4, RrC3579_p2, RrC357_p9, RrC3600_p1, RrC3601_p1, RrC3603_p2, RrC36061_p1, RrC360_p5, RrC3615_p1, RrC3616_p4, RrC36386_p1, RrC3640_p3, RrC36415_p1, RrC3646_p2,
RrC364_p2, RrC364_p3, RrC364_p4, RrC3657_p1, RrC3657_p2, RrC365_p7, RrC3668_p2, RrC36720_p1, RrC367_p4, RrC367_p5, RrC3690_p2, RrC3693_p3, RrC36_p2, RrC3702_p1, RrC3703_p2, RrC3704_p3, RrC3705_p1, RrC370_p2, RrC3714_p2, RrC37158_p1, RrC3715_p4, RrC3718_p3, RrC3720_p2, RrC3723_p2, RrC3725_p1,
RrC372_p2, RrC3733_p2, RrC37349_p1, RrC3735_p7, RrC37525_p1, RrC3752_p4, RrC3759_p2, RrC376_p4, RrC3770_p1, RrC3771_p1, RrC3771_p3, RrC3774_p1, RrC377_p10, RrC377_p9, RrC3785_p2, RrC378_p8, RrC3790_p2, RrC37965_p1, RrC3799_p2, RrC37_p9, RrC3802_p1, RrC3806_p1, RrC38086_p1, RrC3808_p1, RrC3809_p3,
RrC3809_p4, RrC380_p10, RrC380_p13, RrC380_p9, RrC3811_p3, RrC3813_p1, RrC3814_p3, RrC3816_p3, RrC38182_p1, RrC38184_p1, RrC3823_p2, RrC3825_p1, RrC3825_p5, RrC3846_p2, RrC38572_p1, RrC3859_p1, RrC3861_p2, RrC38676_p1, RrC3872_p1, RrC38730_p1, RrC38805_p1, RrC3888_p4, RrC388_p1, RrC388_p2, RrC3894_p2,
RrC389_p1, RrC38_p14, RrC38_p15, RrC38_p7, RrC3902_p3, RrC3906_p3, RrC3913_p1, RrC3914_p1, RrC391_p7, RrC3920_p5, RrC3923_p1, RrC3924_p1, RrC3926_p1, RrC3933_p2, RrC3939_p1, RrC3952_p3, RrC3956_p3, RrC3962_p2, RrC3973_p1, RrC397_p4, RrC397_p5, RrC3984_p1, RrC3988_p1, RrC398_p2, RrC3995_p4,
RrC39_p11, RrC39_p3, RrC3_p2, RrC40016_p1, RrC4001_p1, RrC4006_p1, RrC40097_p1, RrC400_p4, RrC40144_p1, RrC40156_p1, RrC4019_p1, RrC4022_p1, RrC4022_p2, RrC4029_p1, RrC402_p3, RrC40370_p1, RrC4037_p2, RrC4039_p3, RrC4040_p2, RrC4044_p2, RrC404_p4, RrC405_p1, RrC4063_p2, RrC4065_p1, RrC4069_p2,
RrC4072_p2, RrC4076_p2, RrC4082_p3, RrC4086_p1, RrC4091_p3, RrC40946_p1, RrC4096_p3, RrC4097_p1, RrC40987_p1, RrC40_p10, RrC4102_p2, RrC4103_p1, RrC4109_p2, RrC41194_p1, RrC4122_p3, RrC4130_p2, RrC4137_p1, RrC41383_p1, RrC41404_p1, RrC4157_p2, RrC4178_p2, RrC417_p3, RrC417_p7, RrC41836_p1, RrC4184_p2,
RrC4189_p1, RrC418_p1, RrC418_p8, RrC4193_p1, RrC4193_p3, RrC4194_p1, RrC4195_p4, RrC4195_p5, RrC4195_p6, RrC4198_p2, RrC41997_p1, RrC4199_p3, RrC419_p4, RrC420_p4, RrC4210_p1, RrC421_p8, RrC421_p9, RrC4229_p3, RrC4236_p4, RrC4252_p2, RrC4255_p1, RrC4256_p3, RrC425_p10, RrC425_p6, RrC4267_p1,
RrC4270_p5, RrC4270_p6, RrC4275_p1, RrC4275_p3, RrC4279_p3, RrC4286_p1, RrC4289_p2, RrC4289_p4, RrC428_p6, RrC4299_p1, RrC42_p4, RrC42_p5, RrC4300_p2, RrC4304_p3, RrC4306_p1, RrC43086_p1, RrC4309_p1, RrC430_p4, RrC43245_p1, RrC4332_p3, RrC4336_p1, RrC4344_p3, RrC4346_p3, RrC4349_p2, RrC4350_p2,
RrC4356_p1, RrC435_p5, RrC4372_p2, RrC4376_p2, RrC4379_p3, RrC437_p1, RrC4382_p5, RrC438_p4, RrC438_p5, RrC4391_p1, RrC4393_p3, RrC4395_p5, RrC43_p15, RrC4400_p1, RrC4408_p2, RrC4414_p1, RrC4414_p2, RrC4414_p3, RrC4416_p2, RrC4416_p4, RrC441_p4, RrC4424_p5, RrC4426_p1, RrC4438_p2, RrC4449_p1,
RrC4452_p2, RrC4461_p1, RrC4470_p6, RrC4482_p1, RrC4483_p4, RrC4488_p2, RrC448_p8, RrC4491_p3, RrC4497_p1, RrC44_p12, RrC44_p3, RrC44_p9, RrC4501_p1, RrC4505_p2, RrC4505_p4, RrC45076_p1, RrC4511_p6, RrC4518_p1, RrC451_p4, RrC45208_p1, RrC4526_p2, RrC4526_p3, RrC4540_p1, RrC4549_p2, RrC4549_p3,
RrC4553_p1, RrC4558_p3, RrC455_p7, RrC455_p8, RrC4562_p2, RrC4565_p5, RrC456_p7, RrC4572_p3, RrC4573_p1, RrC458_p6, RrC4594_p1, RrC4594_p6, RrC4596_p1, RrC4598_p1, RrC46022_p1, RrC4604_p2, RrC460_p3, RrC460_p4, RrC46182_p1, RrC4618_p1, RrC4628_p3, RrC4649_p2, RrC4651_p1, RrC4651_p3, RrC4654_p3,
RrC465_p7, RrC4660_p2, RrC4661_p4, RrC4661_p5, RrC4663_p5, RrC4665_p5, RrC466_p1, RrC4673_p1, RrC467_p2, RrC468_p2, RrC4692_p1, RrC4694_p1, RrC4695_p1, RrC4697_p2, RrC469_p2, RrC46_p3, RrC46_p4, RrC4700_p2, RrC470_p5, RrC4712_p1, RrC4717_p2, RrC4719_p1, RrC47211_p1, RrC4724_p3, RrC472_p6,
RrC4732_p1, RrC4741_p3, RrC4753_p2, RrC4755_p1, RrC4758_p2, RrC4759_p1, RrC4760_p2, RrC4763_p1, RrC4766_p3, RrC4766_p4, RrC4774_p1, RrC4780_p1, RrC4782_p3, RrC4793_p2, RrC4797_p1, RrC47_p10, RrC4812_p3, RrC4817_p3, RrC4818_p1, RrC4820_p2, RrC4823_p2, RrC4824_p1, RrC482_p4, RrC4834_p2, RrC4835_p3,
RrC4837_p1, RrC4840_p1, RrC4840_p2, RrC4842_p2, RrC4845_p1, RrC4846_p5, RrC4847_p2, RrC484_p4, RrC4853_p1, RrC4853_p2, RrC4871_p2, RrC4879_p3, RrC4885_p3, RrC488_p3, RrC4896_p1, RrC48_p12, RrC48_p16, RrC48_p17, RrC48_p2, RrC48_p3, RrC48_p6, RrC48_p7, RrC48_p9, RrC4909_p2, RrC4910_p3,
RrC4911_p3, RrC4917_p3, RrC4934_p1, RrC4934_p2, RrC4939_p2, RrC4939_p3, RrC493_p4, RrC4945_p2, RrC4949_p3, RrC4958_p3, RrC4958_p5, RrC49599_p1, RrC4962_p1, RrC4967_p3, RrC4968_p2, RrC4972_p1, RrC4974_p1, RrC4979_p1, RrC497_p4, RrC4981_p4, RrC4995_p1, RrC499_p4, RrC499_p5, RrC499_p8, RrC49_p6,
RrC4_p22, RrC4_p23, RrC4_p24, RrC5000_p2, RrC5009_p3, RrC500_p6, RrC5017_p1, RrC5021_p1, RrC5022_p2, RrC50230_p1, RrC5024_p1, RrC5028_p1, RrC502_p5, RrC5050_p1, RrC5057_p1, RrC5063_p2, RrC506_p5, RrC506_p7, RrC5073_p1, RrC5077_p2, RrC5084_p1, RrC5087_p1, RrC508_p3, RrC510_p1, RrC5128_p2,
RrC5130_p1, RrC5132_p1, RrC5135_p2, RrC5135_p3, RrC5139_p1, RrC513_p4, RrC5147_p2, RrC5148_p2, RrC5148_p3, RrC5154_p1, RrC51575_p1, RrC5160_p2, RrC5161_p2, RrC516_p2, RrC5175_p3, RrC517_p2, RrC517_p3, RrC5194_p3, RrC5199_p2, RrC5200_p1, RrC5201_p1, RrC52078_p1, RrC5213_p1, RrC5221_p2, RrC5224_p3,
RrC5225_p1, RrC522_p2, RrC522_p8, RrC5235_p3, RrC523_p4, RrC523_p5, RrC5248_p1, RrC524_p2, RrC5255_p3, RrC5259_p3, RrC525_p4, RrC525_p8, RrC5275_p2, RrC527_p6, RrC5282_p3, RrC528_p6, RrC5295_p2, RrC52_p10, RrC52_p7, RrC5303_p2, RrC5306_p2, RrC5306_p3, RrC530_p1, RrC530_p5, RrC5312_p1,
RrC5317_p1, RrC5323_p3, RrC533_p3, RrC533_p5, RrC5349_p1, RrC5350_p2, RrC5351_p1, RrC53544_p1, RrC5361_p2, RrC5361_p3, RrC5365_p1, RrC5367_p3, RrC5372_p1, RrC5374_p1, RrC5376_p3, RrC538_p4, RrC538_p6, RrC538_p7, RrC5392_p2, RrC53_p2, RrC53_p9, RrC5400_p3, RrC5401_p3, RrC5405_p1, RrC540_p5,
RrC5416_p2, RrC5418_p2, RrC5419_p1, RrC5424_p1, RrC5429_p2, RrC54385_p1, RrC5438_p1, RrC543_p6, RrC544_p6, RrC5450_p1, RrC546_p1, RrC546_p8, RrC547_p1, RrC547_p3, RrC5482_p3, RrC5485_p1, RrC5490_p1, RrC54_p5, RrC54_p8, RrC5504_p1, RrC5504_p2, RrC5508_p1, RrC5510_p2, RrC5511_p2, RrC5518_p1,
RrC5521_p1, RrC5545_p2, RrC5546_p1, RrC554_p7, RrC5551_p1, RrC555_p1, RrC5560_p2, RrC5561_p4, RrC5582_p1, RrC5584_p3, RrC5585_p3, RrC5590_p3, RrC5595_p1, RrC5595_p3, RrC5598_p4, RrC55_p3, RrC55_p4, RrC5604_p1, RrC5611_p1, RrC56176_p1, RrC561_p2, RrC56285_p1, RrC5633_p2, RrC563_p2, RrC5642_p3,
RrC5645_p2, RrC5656_p2, RrC565_p5, RrC565_p6, RrC565_p7, RrC5662_p1, RrC5670_p3, RrC5674_p1, RrC567_p4, RrC5680_p1, RrC568_p2, RrC5696_p1, RrC5710_p1, RrC5712_p2, RrC57167_p1, RrC5721_p1, RrC5721_p2, RrC5721_p3, RrC57253_p1, RrC5725_p1, RrC5740_p2, RrC5744_p1, RrC574_p2, RrC5756_p4, RrC5759_p1,
RrC576_p2, RrC577_p3, RrC5781_p3, RrC5783_p1, RrC5788_p3, RrC5792_p2, RrC5793_p2, RrC5793_p3, RrC5799_p2, RrC57_p6, RrC5804_p3, RrC580_p2, RrC5811_p1, RrC5814_p1, RrC581_p2, RrC581_p3, RrC5820_p3, RrC5821_p1, RrC5823_p1, RrC5826_p3, RrC5837_p3, RrC5839_p1, RrC5839_p3, RrC5839_p4, RrC583_p7,
RrC5845_p1, RrC584_p10, RrC5857_p1, RrC5859_p1, RrC5859_p2, RrC585_p3, RrC585_p4, RrC585_p5, RrC5861_p4, RrC5873_p1, RrC5874_p1, RrC5877_p1, RrC587_p5, RrC5885_p1, RrC5886_p2, RrC5892_p3, RrC5898_p1, RrC5899_p3, RrC5907_p1, RrC5920_p1, RrC5925_p1, RrC5935_p2, RrC5941_p3, RrC5943_p1, RrC5944_p1,
RrC5948_p1, RrC595_p6, RrC5966_p1, RrC5975_p2, RrC597_p4, RrC5980_p1, RrC5988_p3, RrC5991_p2, RrC5998_p2, RrC5999_p1, RrC59_p1, RrC6004_p1, RrC60054_p1, RrC600_p6, RrC6010_p2, RrC6012_p1, RrC601_p5, RrC602_p1, RrC602_p4, RrC602_p5, RrC6051_p3, RrC6051_p4, RrC6065_p2, RrC6068_p1, RrC606_p1,
RrC606_p2, RrC6071_p2, RrC6076_p2, RrC6078_p1, RrC6098_p2, RrC6105_p1, RrC6106_p2, RrC610_p2, RrC6110_p1, RrC6110_p2, RrC6116_p1, RrC6129_p1, RrC6133_p2, RrC613_p3, RrC6142_p4, RrC6146_p3, RrC614_p9, RrC6153_p1, RrC6160_p2, RrC616_p1, RrC616_p4, RrC617_p2, RrC6186_p2, RrC6188_p1, RrC6189_p1,
RrC6204_p1, RrC6204_p2, RrC6214_p1, RrC622_p2, RrC622_p4, RrC623_p5, RrC6244_p1, RrC6257_p3, RrC6259_p2, RrC6261_p2, RrC6265_p1, RrC6267_p1, RrC6279_p2, RrC6285_p2, RrC628_p3, RrC62919_p1, RrC629_p9, RrC62_p6, RrC62_p9, RrC6308_p2, RrC630_p7, RrC6315_p1, RrC6323_p1, RrC6324_p1, RrC6325_p3,
RrC6334_p4, RrC6339_p1, RrC63447_p1, RrC6347_p1, RrC6356_p1, RrC6357_p3, RrC635_p9, RrC6361_p3, RrC636_p4, RrC6376_p1, RrC637_p3, RrC637_p4, RrC6394_p1, RrC63970_p1, RrC639_p2, RrC6400_p1, RrC6409_p2, RrC6409_p3, RrC6413_p2, RrC6416_p1, RrC6425_p1, RrC6429_p3, RrC6439_p2, RrC6439_p3, RrC643_p1,
RrC6446_p1, RrC6448_p1, RrC6454_p3, RrC645_p1, RrC6461_p1, RrC6461_p3, RrC6463_p2, RrC6465_p1, RrC6468_p1, RrC6475_p3, RrC6478_p2, RrC647_p2, RrC647_p7, RrC6487_p2, RrC648_p8, RrC64_p2, RrC64_p3, RrC6508_p3, RrC6508_p4, RrC6518_p1, RrC651_p2, RrC652_p2, RrC652_p4, RrC653_p4, RrC6542_p3,
RrC6545_p1, RrC654_p1, RrC654_p4, RrC655_p4, RrC657_p2, RrC6603_p1, RrC6604_p2, RrC660_p1, RrC660_p7, RrC6610_p1, RrC6610_p3, RrC6611_p1, RrC6626_p1, RrC662_p5, RrC6633_p1, RrC6634_p1, RrC6637_p1, RrC6639_p1, RrC6639_p2, RrC663_p2, RrC663_p3, RrC6653_p1, RrC6655_p3, RrC6657_p2, RrC6659_p1,
RrC6661_p3, RrC6670_p1, RrC6683_p1, RrC668_p1, RrC6691_p2, RrC66_p5, RrC671_p2, RrC671_p3, RrC671_p4, RrC6722_p1, RrC6723_p1, RrC6734_p2, RrC6734_p3, RrC6748_p1, RrC6751_p2, RrC675_p3, RrC6782_p1, RrC6782_p2, RrC6798_p3, RrC67_p7, RrC6805_p1, RrC6808_p4, RrC6810_p2, RrC6818_p1, RrC6831_p4,
RrC6833_p1, RrC683_p1, RrC6840_p1, RrC6840_p2, RrC6840_p3, RrC684_p3, RrC6855_p3, RrC6857_p1, RrC685_p6, RrC685_p7, RrC6861_p4, RrC6872_p2, RrC6877_p1, RrC687_p4, RrC688_p1, RrC689_p6, RrC68_p1, RrC68_p12, RrC6909_p1, RrC6928_p2, RrC6932_p2, RrC6947_p3, RrC694_p2, RrC6968_p2, RrC6975_p1,
RrC6979_p1, RrC6982_p2, RrC69_p1, RrC69_p5, RrC6_p3, RrC7008_p1, RrC700_p1, RrC7014_p1, RrC7016_p1, RrC7019_p1, RrC701_p3, RrC7028_p2, RrC7030_p1, RrC7031_p1, RrC7034_p4, RrC7037_p2, RrC7046_p1, RrC705_p2, RrC7076_p2, RrC707_p3, RrC70_p12, RrC70_p4, RrC7100_p2, RrC7102_p1, RrC7114_p2,
RrC7121_p2, RrC7127_p2, RrC7128_p1, RrC7133_p2, RrC7138_p1, RrC713_p3, RrC713_p4, RrC7146_p1, RrC7148_p2, RrC715_p1, RrC7167_p2, RrC7169_p1, RrC7181_p1, RrC7187_p1, RrC7189_p1, RrC7197_p1, RrC719_p8, RrC71_p1, RrC7202_p1, RrC7213_p1, RrC7220_p1, RrC7228_p2, RrC723_p1, RrC7244_p4, RrC7248_p2,
RrC724_p1, RrC724_p3, RrC724_p7, RrC725_p3, RrC7261_p3, RrC7266_p1, RrC7267_p1, RrC726_p1, RrC7270_p2, RrC7274_p1, RrC7281_p1, RrC7288_p1, RrC7288_p2, RrC729_p3, RrC72_p13, RrC72_p14, RrC7303_p1, RrC7304_p2, RrC7308_p1, RrC7310_p1, RrC7311_p3, RrC7312_p1, RrC7317_p2, RrC731_p4, RrC7326_p1,
RrC7337_p1, RrC733_p5, RrC7351_p1, RrC7357_p1, RrC7358_p1, RrC7358_p2, RrC736_p1, RrC738_p6, RrC739_p5, RrC740_p4, RrC7430_p1, RrC7452_p1, RrC745_p4, RrC7462_p2, RrC7463_p3, RrC7467_p2, RrC7470_p1, RrC7472_p2, RrC7482_p1, RrC748_p4, RrC74_p4, RrC7511_p2, RrC7516_p1, RrC751_p6, RrC7520_p1,
RrC7525_p1, RrC7525_p3, RrC7531_p2, RrC753_p2, RrC7542_p2, RrC754_p8, RrC7552_p1, RrC7555_p1, RrC7556_p1, RrC755_p4, RrC7567_p2, RrC7573_p1, RrC7580_p2, RrC7582_p1, RrC7587_p1, RrC7589_p2, RrC7604_p1, RrC760_p6, RrC7610_p3, RrC7611_p1, RrC7631_p2, RrC764_p6, RrC7659_p2, RrC765_p1, RrC765_p5,
RrC7671_p1, RrC768_p3, RrC769_p3, RrC7704_p2, RrC7712_p3, RrC7717_p1, RrC7730_p2, RrC7745_p2, RrC774_p4, RrC7750_p2, RrC7765_p2, RrC7765_p3, RrC776_p5, RrC7770_p2, RrC7770_p3, RrC777_p4, RrC7781_p1, RrC7781_p3, RrC7783_p2, RrC7787_p1, RrC7796_p1, RrC7798_p1, RrC779_p4, RrC77_p11, RrC77_p13,
RrC7805_p1, RrC780_p3, RrC780_p6, RrC7814_p2, RrC7817_p1, RrC7817_p2, RrC781_p2, RrC781_p5, RrC7837_p2, RrC7839_p1, RrC783_p2, RrC7852_p4, RrC7857_p1, RrC7858_p1, RrC7873_p1, RrC7880_p1, RrC7884_p1, RrC7886_p1, RrC7891_p1, RrC7899_p1, RrC789_p1, RrC7901_p1, RrC7904_p1, RrC7913_p1, RrC7918_p1,
RrC791_p3, RrC791_p4, RrC7921_p1, RrC792_p8, RrC793_p3, RrC793_p4, RrC793_p6, RrC7941_p3, RrC7958_p3, RrC7959_p2, RrC795_p3, RrC795_p7, RrC7962_p1, RrC796_p4, RrC796_p5, RrC7976_p1, RrC7977_p2, RrC7981_p1, RrC7982_p1, RrC798_p6, RrC7996_p1, RrC7996_p3, RrC7_p13, RrC7_p15, RrC7_p8,
RrC7_p9, RrC8000_p1, RrC8009_p1, RrC801_p4, RrC801_p5, RrC801_p6, RrC802_p2, RrC803_p4, RrC804_p6, RrC8057_p2, RrC8058_p1, RrC8063_p1, RrC8065_p2, RrC806_p1, RrC807_p1, RrC807_p2, RrC807_p3, RrC8080_p1, RrC808_p3, RrC809_p3, RrC809_p5, RrC80_p14, RrC8102_p1, RrC8105_p1, RrC8111_p1,
RrC811_p5, RrC8129_p2, RrC8132_p1, RrC8140_p1, RrC8150_p2, RrC815_p2, RrC8168_p2, RrC8179_p1, RrC8188_p2, RrC8190_p2, RrC8191_p2, RrC81_p3, RrC81_p8, RrC8205_p1, RrC8224_p1, RrC8230_p1, RrC8231_p1, RrC8231_p3, RrC8233_p1, RrC823_p3, RrC823_p4, RrC823_p5, RrC8247_p3, RrC8249_p2, RrC824_p5,
RrC824_p6, RrC8258_p1, RrC8259_p1, RrC825_p4, RrC825_p5, RrC826_p5, RrC8294_p1, RrC829_p1, RrC829_p5, RrC82_p3, RrC8307_p1, RrC8307_p2, RrC8309_p2, RrC8311_p1, RrC8323_p1, RrC8323_p2, RrC8329_p1, RrC8334_p1, RrC833_p1, RrC8360_p1, RrC836_p7, RrC8397_p2, RrC83_p12, RrC841_p4, RrC8427_p2,
RrC842_p10, RrC8434_p2, RrC8439_p3, RrC8439_p4, RrC845_p1, RrC845_p2, RrC845_p5, RrC8466_p2, RrC847_p5, RrC8494_p2, RrC84_p1, RrC84_p8, RrC8503_p1, RrC8522_p2, RrC852_p5, RrC852_p6, RrC8531_p1, RrC8545_p1, RrC8545_p2, RrC854_p4, RrC854_p7, RrC8554_p1, RrC8561_p2, RrC8564_p3, RrC8574_p1,
RrC858_p2, RrC8594_p1, RrC859_p1, RrC859_p3, RrC860_p1, RrC860_p3, RrC862_p4, RrC862_p5, RrC862_p7, RrC8634_p1, RrC863_p2, RrC864_p2, RrC8663_p1, RrC8663_p2, RrC8670_p1, RrC8690_p1, RrC86_p12, RrC8707_p2, RrC8736_p1, RrC8740_p1, RrC8748_p1, RrC8758_p1, RrC875_p5, RrC876_p4, RrC8776_p1,
RrC8779_p2, RrC8780_p1, RrC8782_p1, RrC8798_p2, RrC87_p16, RrC8805_p2, RrC8807_p1, RrC8813_p2, RrC8815_p1, RrC8815_p2, RrC881_p3, RrC8823_p2, RrC8824_p2, RrC8844_p2, RrC884_p3, RrC887_p2, RrC8888_p6, RrC8890_p2, RrC8898_p1, RrC8905_p2, RrC8905_p3, RrC8908_p1, RrC8909_p1, RrC8914_p2, RrC8917_p1,
RrC892_p1, RrC892_p5, RrC8937_p1, RrC8943_p2, RrC8948_p1, RrC894_p3, RrC8958_p2, RrC8981_p1, RrC8983_p2, RrC8994_p1, RrC899_p2, RrC89_p7, RrC8_p12, RrC8_p13, RrC900_p7, RrC901_p1, RrC901_p5, RrC901_p8, RrC902_p2, RrC903_p4, RrC9048_p1, RrC9054_p1, RrC905_p2, RrC9067_p2, RrC907_p3,
RrC9085_p2, RrC9086_p2, RrC908_p5, RrC908_p6, RrC908_p7, RrC909_p1, RrC909_p2, RrC9120_p2, RrC9124_p2, RrC912_p4, RrC913_p1, RrC9145_p1, RrC914_p3, RrC9169_p1, RrC916_p4, RrC917_p1, RrC9188_p1, RrC918_p4, RrC919_p3, RrC9201_p2, RrC9205_p1, RrC9205_p3, RrC9211_p1, RrC9212_p2, RrC921_p4,
RrC9233_p4, RrC9234_p1, RrC9235_p1, RrC923_p3, RrC9267_p1, RrC9271_p1, RrC928_p3, RrC9293_p1, RrC9294_p1, RrC929_p1, RrC92_p4, RrC9312_p1, RrC9317_p1, RrC931_p3, RrC931_p4, RrC9328_p2, RrC9350_p1, RrC9359_p1, RrC9362_p1, RrC9365_p1, RrC9365_p2, RrC9368_p2, RrC937_p8, RrC9389_p1, RrC938_p6,
RrC9399_p1, RrC93_p6, RrC9413_p1, RrC9419_p1, RrC9426_p1, RrC9429_p2, RrC9433_p1, RrC9437_p1, RrC9439_p1, RrC9440_p3, RrC944_p8, RrC9454_p1, RrC946_p1, RrC946_p3, RrC946_p4, RrC9477_p1, RrC947_p4, RrC948_p2, RrC949_p6, RrC9502_p1, RrC9509_p2, RrC953_p3, RrC954_p3, RrC9552_p1, RrC9557_p1,
RrC9558_p1, RrC9568_p1, RrC9573_p1, RrC9585_p1, RrC9588_p1, RrC958_p1, RrC958_p6, RrC9598_p1, RrC9602_p1, RrC9622_p2, RrC962_p5, RrC9631_p1, RrC9645_p1, RrC9648_p1, RrC9649_p2, RrC964_p1, RrC9653_p1, RrC9656_p3, RrC965_p4, RrC966_p5, RrC9672_p2, RrC9682_p2, RrC9694_p1, RrC9695_p3, RrC9711_p2,
RrC9715_p3, RrC9718_p2, RrC971_p2, RrC9736_p1, RrC973_p5, RrC973_p9, RrC9747_p2, RrC9751_p2, RrC9752_p2, RrC976_p2, RrC9774_p2, RrC9775_p2, RrC9788_p1, RrC9791_p2, RrC979_p1, RrC97_p6, RrC9802_p2, RrC9818_p1, RrC9847_p1, RrC9860_p1, RrC987_p5, RrC9883_p1, RrC98_p13, RrC98_p8, RrC9903_p2,
RrC9906_p2, RrC9908_p2, RrC9910_p1, RrC9926_p1, RrC993_p4, RrC9947_p2, RrC996_p2, RrC9978_p1, RrC997_p5, RrC9992_p1, RrC999_p2, RrC9_p14, RrC9_p7

Regulon: RrC164_p6 targets
